A KEGG organism pathway
Organism: Cryobacterium arcticum (Prokaryotes > Bacteria > Actinomycetota > Cryobacterium)
The steps and any description are KEGG's general ones. This genome's genes are matched to them by orthology.

[Reactions]
* 7-Methyl-3-oxo-6-octenoyl-CoA => 5-Methylhex-4-enoyl-CoA. 7-Methyl-3-oxo-6-octenoyl-CoA + CoA <=> 5-Methylhex-4-enoyl-CoA + Acetyl-CoA (R08091, EC 2.3.1.16). Catalysed by acetyl-CoA acyltransferase: PA27867_0539, PA27867_1908.
* 5-Methyl-3-oxo-4-hexenoyl-CoA => 3-Methylcrotonyl-CoA. 5-Methyl-3-oxo-4-hexenoyl-CoA + CoA <=> 3-Methylcrotonyl-CoA + Acetyl-CoA (R08095, EC 2.3.1.16). Catalysed by acetyl-CoA acyltransferase: PA27867_0539, PA27867_1908.

The pathway described above: Pinene, camphor and geraniol degradation - Cryobacterium arcticum
KEGG pathway cart00907
Class: Metabolism > Metabolism of terpenoids and polyketides
